L-valine biosynthesis in Pseudobacillus wudalianchiensis

Class: Amino-acid biosynthesis. Proteins placed by automatic annotation (unreviewed entries).

Sub-pathway: L-valine from pyruvate
Step 1 of 4: acetolactate synthase (EC 2.2.1.6). Genes: A8F95_09350 (A0A1B9AU17), A8F95_09345 (A0A1B9AUE7)
  2 pyruvate + H(+) = (2S)-2-acetolactate + CO2 [RHEA:25249]
Step 2 of 4: ketol-acid reductoisomerase (NADP(+)) (EC 1.1.1.86); ketol-acid reductoisomerase [NAD(P)(+)] (EC 1.1.1.383). Genes: ilvC (A8F95_09340, A0A1B9AUB0)
  (2R)-2,3-dihydroxy-3-methylbutanoate + NADP(+) = (2S)-2-acetolactate + NADPH + H(+) [RHEA:22068]
  (2R,3R)-2,3-dihydroxy-3-methylpentanoate + NADP(+) = (S)-2-ethyl-2-hydroxy-3-oxobutanoate + NADPH + H(+) [RHEA:13493]
Step 3 of 4: dihydroxy-acid dehydratase (EC 4.2.1.9). Genes: ilvD (A8F95_09355, A0A1B9AU80)
  (2R)-2,3-dihydroxy-3-methylbutanoate = 3-methyl-2-oxobutanoate + H2O [RHEA:24809]
  (2R,3R)-2,3-dihydroxy-3-methylpentanoate = (S)-3-methyl-2-oxopentanoate + H2O [RHEA:27694]
Step 4 of 4: branched-chain-amino-acid transaminase (EC 2.6.1.42). Genes: A8F95_10160 (A0A1B9AMM2)
  L-leucine + 2-oxoglutarate = 4-methyl-2-oxopentanoate + L-glutamate [RHEA:18321]
  L-isoleucine + 2-oxoglutarate = (S)-3-methyl-2-oxopentanoate + L-glutamate [RHEA:24801]
  L-valine + 2-oxoglutarate = 3-methyl-2-oxobutanoate + L-glutamate [RHEA:24813]
